Propanoate degradation in Kitasatospora acidiphila

Class: Organic acid metabolism. Proteins placed by automatic annotation (unreviewed entries).

Member: aconitate hydratase (EC 4.2.1.3). Genes: acnA (E6W39_28030, A0A540W8Q4)
  citrate = D-threo-isocitrate [RHEA:10336]
Member: 3-isopropylmalate dehydratase (EC 4.2.1.33). Genes: leuC (E6W39_15225, A0A540W2Y6)
  (2R,3S)-3-isopropylmalate = (2S)-2-isopropylmalate [RHEA:32287]
